Organism: Halalkalibacter akibai JCM 9157. Proteins placed by automatic annotation (unreviewed entries).

Sub-pathway: D-glyceraldehyde 3-phosphate and beta-D-fructose 6-phosphate from D-ribose 5-phosphate and D-xylulose 5-phosphate (non-oxidative stage)
Step 2 of 3: transaldolase (EC 2.2.1.2). Genes: tal (JCM9157_627, W4QNY2), tal (JCM9157_1894, W4QU05)
  D-sedoheptulose 7-phosphate + D-glyceraldehyde 3-phosphate = D-erythrose 4-phosphate + beta-D-fructose 6-phosphate [RHEA:17053]

Sub-pathway: D-ribulose 5-phosphate from D-glucose 6-phosphate (oxidative stage)
Step 1 of 3: glucose-6-phosphate dehydrogenase (NADP(+)) (EC 1.1.1.49); glucose-6-phosphate dehydrogenase [NAD(P)(+)] (EC 1.1.1.363). Genes: zwf (JCM9157_1345, W4QRM3)
  D-glucose 6-phosphate + NADP(+) = 6-phospho-D-glucono-1,5-lactone + NADPH + H(+) [RHEA:15841]
Step 3 of 3: phosphogluconate dehydrogenase (NADP(+)-dependent, decarboxylating) (EC 1.1.1.44). Genes: JCM9157_4193 (W4QXW3)
  6-phospho-D-gluconate + NADP(+) = D-ribulose 5-phosphate + CO2 + NADPH [RHEA:10116]

Pathway: pentose phosphate pathway (carbohydrate degradation) in Halalkalibacter akibai JCM 9157.
